Translation factors in Nodosilinea sp. E11

Genome GCF_032813545.1 (Cyanobacteriota); 13 of 21 orthologous groups present.

- SUI1, Translation initiation factor 1 (eIF-1/SUI1) (COG0023): RRF56_RS05765 (WP_317036681.1, 128 aa)
- TufA, Translation elongation factor EF-Tu, a GTPase (COG0050): RRF56_RS10035 (WP_317037503.1, 409 aa)
- Pth, Peptidyl-tRNA hydrolase (COG0193; EC 3.1.1.29): RRF56_RS23285 (WP_317035537.1, 208 aa)
  an N-acyl-L-alpha-aminoacyl-tRNA + H2O = an N-acyl-L-amino acid + a tRNA + H(+)
- PrfA, Protein chain release factor RF1 (COG0216): RRF56_RS21630 (WP_317035221.1, 366 aa)
- Efp, Translation elongation factor P (EF-P)/translation initiation factor 5A (eIF-5A) (COG0231): RRF56_RS04180 (WP_317036371.1, 185 aa)
- Tsf, Translation elongation factor EF-Ts (COG0264): RRF56_RS24190 (WP_317035712.1, 251 aa)
- InfC, Translation initiation factor IF-3 (COG0290): RRF56_RS04085 (WP_317036352.1, 175 aa), RRF56_RS12595 (WP_317038355.1, 161 aa)
- InfA, Translation initiation factor IF-1 (COG0361): RRF56_RS21800 (WP_017297627.1, 74 aa)
- FusA, Translation elongation factor EF-G, a GTPase (COG0480): RRF56_RS04100 (WP_317036355.1, 697 aa), RRF56_RS10030 (WP_317037502.1, 691 aa), RRF56_RS20800 (WP_317035071.1, 678 aa)
- InfB, Translation initiation factor IF-2, a GTPase (COG0532): RRF56_RS15600 (WP_317034092.1, 1020 aa)
- PrfB, Protein chain release factor PrfB (COG1186): RRF56_RS14090 (WP_317038275.1, 137 aa), RRF56_RS23560 (WP_317038375.1, 351 aa)
- eRF1, Peptide chain release factor 1 (eRF1) (COG1503): RRF56_RS04320 (WP_317036397.1, 358 aa)
- PrfC, Peptide chain release factor RF-3 (COG4108): RRF56_RS22540 (WP_317035392.1, 548 aa)
Not found in this genome: SUI2 (COG1093), GCD2 (COG1184), GCD7 (COG1601), TIF6 (COG1976), EFB1 (COG2092), SelB (COG3276), TEF1 (COG5256), GCD11 (COG5257)
